# Riboflavin metabolism - Anser cygnoides (swan goose)
KEGG pathway acyg00740
Organism: Anser cygnoides (swan goose) (Eukaryotes > Animals > Birds > Anseriformes)
Derived from the reference map by orthology, which does not show that the pathway is active here.
Class: Metabolism > Metabolism of cofactors and vitamins

[Reactions]
* Riboflavin => FMN. ATP + Riboflavin <=> ADP + FMN (R00549, EC 2.7.1.26). Catalysed by riboflavin kinase: 106044168, RFK (106044464).
* FMN => FAD. ATP + FMN <=> Diphosphate + FAD (R00161, EC 2.7.7.2). Catalysed by FAD synthetase: FLAD1 (106048509).
* FMN => Riboflavin. FMN + H2O <=> Riboflavin + Orthophosphate (R00548, EC 3.1.3.2). Catalysed by tartrate-resistant acid phosphatase type 5: ACP5 (136788237); low molecular weight phosphotyrosine protein phosphatase: ACP1 (106030476); lysosomal acid phosphatase: ACP2 (106043671).
* Riboflavin => Reduced riboflavin. Reduced riboflavin + NADP+ <=> Riboflavin + NADPH + H+ (R05707, EC 1.5.1.30). Catalysed by biliverdin reductase / flavin reductase: BLVRB (136787513).
* FAD => FMN. FAD + H2O <=> AMP + FMN (R00160, EC 3.6.1.9). Catalysed by ectonucleotide pyrophosphatase/phosphodiesterase family member 1/3: ENPP3 (106032498), ENPP1 (106032499).
* FAD => FADH2. FAD + NADPH + H+ <=> FADH2 + NADP+ (R09520, EC 1.5.1.30). Catalysed by biliverdin reductase / flavin reductase: BLVRB.
